Path2Models BMID000000141627: Mucin type O-Glycan biosynthesis
Organism: Anopheles gambiae str. PEST
2 reactions and 9 genes.
The model assigns no subsystems; reactions are grouped by the KEGG pathway of their KEGG reaction, so a group may be only a fragment of its pathway. Arrows are two-way because the pipeline did not curate directions.

1. MNXR59959_i, EC 2.4.1.122
   UDP + Peptide beta-D-galactosyl-(1->3)-N-acetyl-alpha-D-galactosaminyl-L-serine ⇌ MNXM5996 + UDP-alpha-D-galactose  (intracellular)
   Genes: AgaP_AGAP009979
   KEGG R05908

2. MNXR59958_i, EC 2.4.1.41
   UDP + MNXM5996 ⇌ UDP-N-acetyl-alpha-D-galactosamine + Protein serine  (intracellular)
   Genes: AgaP_AGAP000656 or AgaP_AGAP004429 or AgaP_AGAP006881 or AgaP_AGAP006925 or AgaP_AGAP008229 or AgaP_AGAP008613 or AgaP_AGAP010078 or AgaP_AGAP012414
   KEGG R05907

Genes: AgaP_AGAP000656, AgaP_AGAP004429, AgaP_AGAP006881, AgaP_AGAP006925, AgaP_AGAP008229, AgaP_AGAP008613, AgaP_AGAP010078, AgaP_AGAP012414, AgaP_AGAP009979